Emx2
Organism: Mus musculus (translated from human by orthology)
Identifier: Q04744
Protein name: Homeobox protein EMX2

Regulation collected from pathway and interaction resources:
Hoxa10 (Homeobox protein Hox-A10) inhibits (majority of sources) or activates Emx2 [ARACNe-GTEx, ExTRI, GEREDB, RegNetwork, SIGNOR, TRED, TRRUST, DoRothEA confidence A; PMID 12482956, 15126568, 15494461, 17350963, 21757506]
Ctnnb1 (Catenin beta-1) induces transcription of Emx2 [TFactS; PMID 17693601]
Pax6 (Paired box protein Pax-6) represses transcription of Emx2 [Pavlidis2021; PMID 26138486]
Pbx2 (Pre-B-cell leukemia transcription factor 2) induces transcription of Emx2 [SIGNOR, TRRUST, DoRothEA confidence D; PMID 15494461]
Binding partners, no direction known: Eif4e [HPRD, SPIKE; PMID 15247416, 17145710]